Organism: Trachipleistophora hominis. Proteins placed by automatic annotation (unreviewed entries).

Other members. Genes: THOM_2589 (L7JST6), THOM_2524 (L7JTF5), THOM_2640 (L7JTS8), THOM_0312 (L7K0C4)

Pathway: protein ubiquitination (protein modification) in Trachipleistophora hominis.
